Murein Biosynthesis in Algoriphagus halophilus DSM 15292
Subsystem of EMBL GEMs Algoriphagus halophilus DSM 15292, a genome-scale metabolic model of Algoriphagus halophilus DSM 15292. It holds 12 reactions and 5 genes.
The model file names no subsystems; reactions are grouped by the subsystem or pathway that their identifiers have in BiGG, VMH, KEGG or MetaCyc, so a group may be only a fragment of its pathway.

reaction | equation | compartment | EC | gene rule | PMID
MDDCP5pp: Murein D,D-carboxypeptidase (murein5p3p) (periplasm) | H2O + Two linked disacharide pentapeptide and tripeptide murein units (uncrosslinked, middle of chain) => D-Alanine + Two linked disacharide tetrapeptide and tripeptide murein units (uncrosslinked, middle of chain) | periplasm | 3.4.16.4 | WP_084560863.1 | -
MLDCP2Bpp: Murein L,D-carboxypeptidase (murein4p3p) (periplasm) | H2O + Two linked disacharide tetrapeptide and tripeptide murein units (uncrosslinked, middle of chain) => D-Alanine + Two linked disacharide tripeptide murein units (uncrosslinked, middle of chain) | periplasm | 3.4.17.13 | - | -
MPTG: Murein polymerizing transglycosylase | 2 Undecaprenyl-diphospho-N-acetylmuramoyl-(N-acetylglucosamine)-L-ala-D-glu-meso-2,6-diaminopimeloyl-D-ala-D-ala [cytosol] => 2 H+ [cytosol] + 2 Undecaprenyl diphosphate [cytosol] + Two linked disacharide pentapeptide murein units (uncrosslinked, middle of chain) [periplasm] | several | - | WP_074225811.1 or WP_074226713.1 or WP_074226796.1 | -
MCTP1App: Murein crosslinking transpeptidase 1A:(A2pm->D-ala) (periplasm) | Two linked disacharide pentapeptide murein units (uncrosslinked, middle of chain) => D-Alanine + Two disacharide linked murein units, pentapeptide crosslinked tetrapeptide (A2pm->D-ala) (middle of chain) | periplasm | - | WP_074226653.1 | -
MDDCP1pp: Murein D,D-carboxypeptidase (murein5px4p) (periplasm) | H2O + Two disacharide linked murein units, pentapeptide crosslinked tetrapeptide (A2pm->D-ala) (middle of chain) => D-Alanine + Two disacharide linked murein units, tetrapeptide corsslinked tetrapeptide (A2pm->D-ala) (middle of chain) | periplasm | 3.4.16.4 | WP_084560863.1 | -
MCTP1Bpp: Murein crosslinking transpeptidase 1B:(A2pm->A2pm) (periplasm) | Two linked disacharide pentapeptide murein units (uncrosslinked, middle of chain) => D-Alanyl-D-alanine + Two disacharide linked murein units, pentapeptide corsslinked tripeptide (A2pm->A2pm) (middle of chain) | periplasm | - | WP_074226653.1 | -
MDDCP3pp: Murein D,D-carboxypeptidase (murein5p5p) (periplasm) | H2O + Two linked disacharide pentapeptide murein units (uncrosslinked, middle of chain) => D-Alanine + Two linked disacharide pentapeptide and tetrapeptide murein units (uncrosslinked, middle of chain) | periplasm | 3.4.16.4 | WP_084560863.1 | -
MDDCP4pp: Murein D,D-carboxypeptidase (murein5p4p) (periplasm) | H2O + Two linked disacharide pentapeptide and tetrapeptide murein units (uncrosslinked, middle of chain) => D-Alanine + Two linked disacharide tetrapeptide murein units (uncrosslinked, middle of chain) | periplasm | 3.4.16.4 | WP_084560863.1 | -
MLDCP1Bpp: Murein L,D-carboxypeptidase (murein4p4p) (periplasm) | H2O + Two linked disacharide tetrapeptide murein units (uncrosslinked, middle of chain) => D-Alanine + Two linked disacharide tetrapeptide and tripeptide murein units (uncrosslinked, middle of chain) | periplasm | 3.4.17.13 | - | -
MPTG2: Murein polymerizing transglycosylase 2 (three linked units) | Undecaprenyl-diphospho-N-acetylmuramoyl-(N-acetylglucosamine)-L-ala-D-glu-meso-2,6-diaminopimeloyl-D-ala-D-ala [cytosol] + Two linked disacharide pentapeptide murein units (uncrosslinked, middle of chain) [periplasm] => H+ [cytosol] + Undecaprenyl diphosphate [cytosol] + Three linked disacharide pentapeptide murein units (uncrosslinked, middle of chain) [periplasm] | several | - | WP_074225811.1 | -
MCTP2App: Murein crosslinking transpeptidase 1A:(A2pm->D-ala) (periplasm) | Three linked disacharide pentapeptide murein units (uncrosslinked, middle of chain) => 2 D-Alanine + Three disacharide linked murein units (pentapeptide crosslinked tetrapeptide (A2pm->D-ala) tetrapeptide corsslinked tetrapeptide (A2pm->D-ala)) (middle of chain) | periplasm | - | WP_074226653.1 | -
MDDCP2pp: Murein D,D-carboxypeptidase (murein5px4px4p) (periplasm) | H2O + Three disacharide linked murein units (pentapeptide crosslinked tetrapeptide (A2pm->D-ala) tetrapeptide corsslinked tetrapeptide (A2pm->D-ala)) (middle of chain) => D-Alanine + Three disacharide linked murein units (tetrapeptide crosslinked tetrapeptide (A2pm->D-ala) & tetrapeptide corsslinked tetrapeptide (A2pm->D-ala)) (middle of chain) | periplasm | 3.4.16.4 | WP_084560863.1 | -

Genes: WP_074226653.1, WP_084560863.1, WP_074225811.1, WP_074226713.1, WP_074226796.1